A KEGG organism pathway
Organism: Sulfurimicrobium lacus skT11 (Prokaryotes > Bacteria > Betaproteobacteria > Sulfurimicrobium)
The steps and any description are KEGG's general ones. This genome's genes are matched to them by orthology.
Only part of this genome's gene assignments is listed here.

## Genes
secA (SKTS_33900): protein translocase subunit SecA [K03070; EC 7.4.2.8]
secB (SKTS_02730): protein-export protein SecB [K03071]
secD (SKTS_14310): protein translocase subunit SecD [K03072]
secE (SKTS_05290): protein translocase subunit SecE [K03073]
secF (SKTS_14300): protein-export membrane protein SecF [K03074]
secG (SKTS_06660): protein-export membrane protein SecG [K03075]
secY (SKTS_05620): protein translocase subunit SecY [K03076]
lepB (SKTS_28360): signal peptidase I [K03100; EC 3.4.21.89]
lspA (SKTS_07060): signal peptidase II [K03101; EC 3.4.23.36]
ffh (SKTS_32610): signal recognition particle protein [K03106; EC 3.6.5.4]
SKTS_33990: hypothetical protein [K03110]
tatA (SKTS_04280): Sec-independent protein translocase protein TatA [K03116]
tatB (SKTS_04290): Sec-independent protein translocase protein TatB [K03117]
tatC (SKTS_04300): Sec-independent protein translocase protein TatC [K03118]
yajC (SKTS_14320): preprotein translocase subunit YajC [K03210]
yidC (SKTS_36780): membrane protein insertase YidC [K03217]

The pathway described above: Protein export - Sulfurimicrobium lacus skT11
KEGG pathway slac03060
Class: Genetic Information Processing > Folding, sorting and degradation
